Protoheme biosynthesis in Asbolus verrucosus

Class: Porphyrin-containing compound metabolism. Proteins placed by automatic annotation (unreviewed entries).

Other members. Genes: BDFB_003386 (A0A482WBF0)
